EMBL GEMs Mycobacterium brisbanense JCM15654: Carbohydrates and related molecules
Organism: Mycobacterium brisbanense JCM15654
10 reactions and 6 genes.
The model file names no subsystems; reactions are grouped by the subsystem or pathway that their identifiers have in BiGG, VMH, KEGG or MetaCyc, so a group may be only a fragment of its pathway.

1. Aldehyde dehydrogenase  propanal  NAD
   H2O + NAD+ + Propanal → 2 H+ + NADH + Propionate (n-C3:0)  (cytosol)
   Genes: WP_062831638.1

2. Aldehyde dehydrogenase  aminoacetaldehyde  NAD
   H2O + NAD+ + Aminoacetaldehyde → Glycine + H+ + NADH  (cytosol)
   Genes: WP_062831638.1

3. Aldehyde dehydrogenase  hexanal  NAD, EC 1.2.1.3, 1.2.1.36, 1.2.1.48
   H2O + NAD+ + Hexanal → 2 H+ + Hexanoate (n-C6:0) + NADH  (cytosol)
   Genes: WP_062831638.1

4. FORAMD, EC 3.5.1.49
   H2O + Formamide → Formate + Ammonium  (cytosol)
   Genes: WP_062831758.1

5. Glyoxalate carboligase, EC 4.1.1.47
   2 Glyoxylate + H+ → CO2 + 2 Hydroxy 3 oxopropanoate  (cytosol)
   Genes: WP_062831529.1

6. 2 hydroxy 3 oxopropionate reductase  NAD, EC 1.1.1, 1.1.1.60
   (R)-Glycerate + NAD+ ⇌ H+ + NADH + 2 Hydroxy 3 oxopropanoate  (cytosol)
   Genes: WP_062832153.1

7. Inositol catabolic reactions  lumped
   ATP + 2-Inosose → ADP + Dihydroxyacetone phosphate + 2 H+ + Malonate semialdehyde  (cytosol)

8. Methyl cis aconitase
   2-Methylcitrate ⇌ Methylisocitrate  (cytosol)
   Genes: WP_062827649.1

9. B phosphoglucomutase, EC 5.4.2.6
   Beta D glucose 6 phosphate ⇌ Beta D Glucose 1 phosphate  (cytosol)

10. Tartrate decarboxylase, EC 4.1.1.73
   H+ + L-tartrate → CO2 + (R)-Glycerate  (cytosol)
   Genes: WP_084388596.1

Genes: WP_062831638.1, WP_062831758.1, WP_062831529.1, WP_062832153.1, WP_062827649.1, WP_084388596.1